L-proline biosynthesis in Flavobacterium indicum GPTSA100-9 = DSM 17447

Class: Amino-acid biosynthesis. Proteins placed by automatic annotation (unreviewed entries).

Sub-pathway: L-proline from L-glutamate 5-semialdehyde
Step 1 of 1: pyrroline-5-carboxylate reductase (EC 1.5.1.2). Genes: proC (KQS_06525, H8XPJ1)
  L-proline + NAD(+) = (S)-1-pyrroline-5-carboxylate + NADH + 2 H(+) [RHEA:14105]
  L-proline + NADP(+) = (S)-1-pyrroline-5-carboxylate + NADPH + 2 H(+) [RHEA:14109]

Not placed at a step:
Other members. Genes: rocD (KQS_03145, H8XSN0)
